5 > 2 > 3 > 1 > 3
Solanum tuberosum, MapMan bin assignment (Mercator4 v7, UniTato)

Identifier: 5.2.3.1.3
Parent bin: Lipid metabolism > glycerolipid metabolism > phosphatidylethanolamine metabolism > CDP-ethanolamine pathway

Genes assigned to this bin (3):
- Soltu.DM.05G019010
- Soltu.DM.07G005380
- Soltu.DM.10G018250
